Pyruvate metabolism in Schizosaccharomyces pombe
Subsystem of ecModel (Yeast-Species-GEMs, ec_Schizosaccharomyces_pombe_GEM), a genome-scale metabolic model of Schizosaccharomyces pombe. It holds 76 reactions and 41 genes.

1. acetyl-CoA synthetase nuclear (No1)
   acetate [nucleus] + ATP [nucleus] + coenzyme A [nucleus] + 2.9551e-08 prot_P52910 [cytoplasm] → acetyl-CoA [nucleus] + AMP [nucleus] + diphosphate [nucleus]
   Genes: ACS2 [YLR153C]

2. homocitrate synthase (arm)
   2-oxoglutarate + acetyl-CoA + H2O → pmet_r_0543  (nucleus)
   Genes: LYS21 [HOSM_SCHPO] or LYS20 [YDL182W]

3. homocitrate synthase (No1)
   pmet_r_0543 [nucleus] + 5.4116e-05 prot_Q9Y823 [cytoplasm] → coenzyme A [nucleus] + H+ [nucleus] + homocitrate [nucleus]
   Genes: LYS21 [HOSM_SCHPO]

4. homocitrate synthase (No2)
   pmet_r_0543 [nucleus] + 5.4116e-05 prot_P48570 [cytoplasm] → coenzyme A [nucleus] + H+ [nucleus] + homocitrate [nucleus]
   Genes: LYS20 [YDL182W]

5. aldehyde dehydrogenase (acetylaldehyde, NAD) (No1)
   acetaldehyde [mitochondrion] + H2O [mitochondrion] + NAD [mitochondrion] + 7.7375e-06 prot_P46367 [cytoplasm] → acetate [mitochondrion] + 2 H+ [mitochondrion] + NADH [mitochondrion]
   Genes: ALD4 [YOR374W]

6. acetyl-CoA synthetase (No1)
   acetate [mitochondrion] + ATP [mitochondrion] + coenzyme A [mitochondrion] + 2.9551e-08 prot_P78773 [cytoplasm] → acetyl-CoA [mitochondrion] + AMP [mitochondrion] + diphosphate [mitochondrion]
   Genes: ACS1 [ACSA_SCHPO]

7. 2-isopropylmalate synthase (No1)
   3-methyl-2-oxobutanoate [mitochondrion] + acetyl-CoA [mitochondrion] + H2O [mitochondrion] + 2.0143e-05 prot_O59736 [cytoplasm] → 2-isopropylmalate [mitochondrion] + coenzyme A [mitochondrion] + H+ [mitochondrion]
   Genes: LEU4 [LEU1_SCHPO]

8. acetyl-CoA C-acetyltransferase (No1)
   2 acetyl-CoA [mitochondrion] + 3.0864e-07 prot_Q9UQW6 [cytoplasm] → acetoacetyl-CoA [mitochondrion] + coenzyme A [mitochondrion]
   Genes: ERG10 [THIL_SCHPO]

9. acetyl-CoA C-acetyltransferase (reversible) (No1)
   acetoacetyl-CoA [mitochondrion] + coenzyme A [mitochondrion] + 5.5556e-11 prot_Q9UQW6 [cytoplasm] → 2 acetyl-CoA [mitochondrion]
   Genes: ERG10 [THIL_SCHPO]

10. acetyl-Coa carboxylase (No1)
   acetyl-CoA [mitochondrion] + ATP [mitochondrion] + bicarbonate [mitochondrion] + 2.354e-05 prot_P32874 [cytoplasm] → ADP [mitochondrion] + H+ [mitochondrion] + malonyl-CoA [mitochondrion] + phosphate [mitochondrion]
   Genes: HFA1 [YMR207C]

11. acetyl-CoA hydrolase (No1)
   acetyl-CoA [mitochondrion] + H2O [mitochondrion] + 3.8261e-05 prot_Q9UUJ9 [cytoplasm] → acetate [mitochondrion] + coenzyme A [mitochondrion] + H+ [mitochondrion]
   Genes: ACH1 [ACH1_SCHPO]

12. succinyl-CoA:acetate CoA transferase (No1)
   acetate [mitochondrion] + succinyl-CoA [mitochondrion] + 3.8261e-05 prot_Q9UUJ9 [cytoplasm] → acetyl-CoA [mitochondrion] + succinate [mitochondrion]
   Genes: ACH1 [ACH1_SCHPO]

13. homocitrate synthase (arm)
   2-oxoglutarate + acetyl-CoA + H2O → pmet_r_1838  (mitochondrion)
   Genes: LYS21 [HOSM_SCHPO] or LYS20 [YDL182W]

14. homocitrate synthase (No1)
   5.4116e-05 prot_Q9Y823 [cytoplasm] + pmet_r_1838 [mitochondrion] → coenzyme A [mitochondrion] + H+ [mitochondrion] + homocitrate [mitochondrion]
   Genes: LYS21 [HOSM_SCHPO]

15. homocitrate synthase (No2)
   5.4116e-05 prot_P48570 [cytoplasm] + pmet_r_1838 [mitochondrion] → coenzyme A [mitochondrion] + H+ [mitochondrion] + homocitrate [mitochondrion]
   Genes: LYS20 [YDL182W]

16. succinyl-CoA:acetate CoA transferase (reversible) (No1)
   acetyl-CoA [mitochondrion] + succinate [mitochondrion] + 3.8261e-05 prot_Q9UUJ9 [cytoplasm] → acetate [mitochondrion] + succinyl-CoA [mitochondrion]
   Genes: ACH1 [ACH1_SCHPO]

17. aldehyde dehydrogenase (acetylaldehyde, NADP) (arm)
   acetaldehyde + H2O + NADP(+) → pmet_r_0175  (mitochondrion)
   Genes: ALD5 [YF19_SCHPO] or ALD4 [YOR374W]

18. aldehyde dehydrogenase (acetylaldehyde, NADP) (No1)
   pmet_r_0175 [mitochondrion] + 7.7375e-06 prot_O14293 [cytoplasm] → acetate [mitochondrion] + 2 H+ [mitochondrion] + NADPH [mitochondrion]
   Genes: ALD5 [YF19_SCHPO]

19. aldehyde dehydrogenase (acetylaldehyde, NADP) (No2)
   7.7375e-06 prot_P46367 [cytoplasm] + pmet_r_0175 [mitochondrion] → acetate [mitochondrion] + 2 H+ [mitochondrion] + NADPH [mitochondrion]
   Genes: ALD4 [YOR374W]

20. aldehyde dehydrogenase (indole-3-acetaldehyde, NAD) (No1)
   H2O [mitochondrion] + indol-3-ylacetaldehyde [mitochondrion] + NAD [mitochondrion] + 5.2411e-06 prot_P46367 [cytoplasm] → 2 H+ [mitochondrion] + indole-3-acetate [mitochondrion] + NADH [mitochondrion]
   Genes: ALD4 [YOR374W]

21. aldehyde dehydrogenase (indole-3-acetaldehyde, NADP) (arm)
   H2O + indol-3-ylacetaldehyde + NADP(+) → pmet_r_0178  (mitochondrion)
   Genes: ALD5 [YF19_SCHPO] or ALD4 [YOR374W]

22. aldehyde dehydrogenase (indole-3-acetaldehyde, NADP) (No1)
   2.1368e-07 prot_O14293 [cytoplasm] + pmet_r_0178 [mitochondrion] → 2 H+ [mitochondrion] + indole-3-acetate [mitochondrion] + NADPH [mitochondrion]
   Genes: ALD5 [YF19_SCHPO]

23. aldehyde dehydrogenase (indole-3-acetaldehyde, NADP) (No2)
   5.2411e-06 prot_P46367 [cytoplasm] + pmet_r_0178 [mitochondrion] → 2 H+ [mitochondrion] + indole-3-acetate [mitochondrion] + NADPH [mitochondrion]
   Genes: ALD4 [YOR374W]

24. Aminobutyraldehyde dehydrogenase (No1)
   4-aminobutanal [mitochondrion] + H2O [mitochondrion] + NAD [mitochondrion] + 5.2411e-06 prot_P46367 [cytoplasm] → gamma-aminobutyrate [mitochondrion] + 2 H+ [mitochondrion] + NADH [mitochondrion]
   Genes: ALD4 [YOR374W]

25. glycine cleavage system (No1)
   L-glycine [mitochondrion] + NAD [mitochondrion] + THF [mitochondrion] + 3.0899e-07 prot_O00087 [cytoplasm] + 3.0899e-07 prot_O14110 [cytoplasm] + 3.0899e-07 prot_Q09785 [cytoplasm] + 3.0899e-07 prot_Q9HDV9 [cytoplasm] → 5,10-methylenetetrahydrofolate [mitochondrion] + ammonium [mitochondrion] + carbon dioxide [mitochondrion] + NADH [mitochondrion]
   Genes: GCV3 [GCSH_SCHPO] and GCV1 [GCST_SCHPO] and LPD1 [DLDH_SCHPO] and GCV2 [GCSP_SCHPO]

26. hydroxyacylglutathione hydrolase (No1)
   (R)-S-lactoylglutathione [mitochondrion] + H2O [mitochondrion] + 2.8374e-07 prot_O94250 [cytoplasm] → (R)-lactate [mitochondrion] + glutathione [mitochondrion] + H+ [mitochondrion]
   Genes: GLO4 [GLO22_SCHPO]

27. (R)-lactate:ferricytochrome-c 2-oxidoreductase (arm)
   (R)-lactate + 2 ferricytochrome c → pmet_r_0002  (mitochondrion)
   Genes: (DLD2 [YN53_SCHPO] and CYC7 [CYC_SCHPO]) or (DLD2 [YN53_SCHPO] and CYC1 [YJR048W])

28. (R)-lactate:ferricytochrome-c 2-oxidoreductase (No1)
   1.8519e-07 prot_P00046 [cytoplasm] + pmet_r_0002 [mitochondrion] + 1.8519e-07 prot_Q9C1X2 [cytoplasm] → 2 ferrocytochrome c [mitochondrion] + pyruvate [mitochondrion]
   Genes: DLD2 [YN53_SCHPO] and CYC7 [CYC_SCHPO]

29. pyruvate dehydrogenase (No1)
   coenzyme A [mitochondrion] + NAD [mitochondrion] + pyruvate [mitochondrion] + 3.9739e-06 prot_O00087 [cytoplasm] + 3.9739e-06 prot_O59816 [cytoplasm] + 3.9739e-06 prot_O94709 [cytoplasm] + 3.9739e-06 prot_Q09171 [cytoplasm] + 3.9739e-06 prot_Q10489 [cytoplasm] → acetyl-CoA [mitochondrion] + carbon dioxide [mitochondrion] + NADH [mitochondrion]
   Genes: PDB1 [ODPB_SCHPO] and PDA1 [ODPA_SCHPO] and LPD1 [DLDH_SCHPO] and PDX1 [ODPX_SCHPO] and LAT1 [ODP2_SCHPO]

30. (R)-lactate:ferricytochrome-c 2-oxidoreductase (No2)
   1.8519e-07 prot_P00044 [cytoplasm] + pmet_r_0002 [mitochondrion] + 1.8519e-07 prot_Q9C1X2 [cytoplasm] → 2 ferrocytochrome c [mitochondrion] + pyruvate [mitochondrion]
   Genes: DLD2 [YN53_SCHPO] and CYC1 [YJR048W]

31. L-lactaldehyde:NADP+ 1-oxidoreductase (arm)
   H+ + methylglyoxal + NADPH → pmet_r_0688  (cytoplasm)
   Genes: GRE3 [YAUB_SCHPO] or GRE2 [YOL151W]

32. L-lactaldehyde:NADP+ 1-oxidoreductase (No1)
   2.073e-05 prot_Q10166 + pmet_r_0688 → (S)-lactaldehyde + NADP(+)  (cytoplasm)
   Genes: GRE3 [YAUB_SCHPO]

33. aldehyde dehydrogenase (acetaldehyde, NADP) (No1)
   acetaldehyde + H2O + NADP(+) + 0.00037037 prot_P54115 → acetate + 2 H+ + NADPH  (cytoplasm)
   Genes: ALD6 [YPL061W]

34. acetyl-CoA synthetase (arm)
   acetate + ATP + coenzyme A → pmet_r_0112  (cytoplasm)
   Genes: ACS1 [ACSA_SCHPO] or ACS2 [YLR153C]

35. acetyl-CoA synthetase (No1)
   pmet_r_0112 + 2.9551e-08 prot_P78773 → acetyl-CoA + AMP + diphosphate  (cytoplasm)
   Genes: ACS1 [ACSA_SCHPO]

36. 2-isopropylmalate synthase (arm)
   3-methyl-2-oxobutanoate + acetyl-CoA + H2O → pmet_r_0024  (cytoplasm)
   Genes: LEU4 [LEU1_SCHPO] or LEU9 [YOR108W]

37. 2-isopropylmalate synthase (No1)
   pmet_r_0024 + 2.0143e-05 prot_O59736 → 2-isopropylmalate + coenzyme A + H+  (cytoplasm)
   Genes: LEU4 [LEU1_SCHPO]

38. 2-isopropylmalate synthase (No2)
   pmet_r_0024 + 2.0143e-05 prot_Q12166 → 2-isopropylmalate + coenzyme A + H+  (cytoplasm)
   Genes: LEU9 [YOR108W]

39. acetyl-CoA C-acetyltransferase (No1)
   2 acetyl-CoA + 3.0864e-07 prot_Q9UQW6 → acetoacetyl-CoA + coenzyme A  (cytoplasm)
   Genes: ERG10 [THIL_SCHPO]

40. acetyl-CoA C-acetyltransferase (reversible) (No1)
   acetoacetyl-CoA + coenzyme A + 5.5556e-11 prot_Q9UQW6 → 2 acetyl-CoA  (cytoplasm)
   Genes: ERG10 [THIL_SCHPO]

41. acetyl-CoA carboxylase, reaction (No1)
   acetyl-CoA + ATP + bicarbonate + 0.00022584 prot_O14353 + 0.00022584 prot_P78820 → ADP + H+ + malonyl-CoA + phosphate  (cytoplasm)
   Genes: BPL1 [BPL1_SCHPO] and ACC1 [ACAC_SCHPO]

42. malate synthase (No1)
   acetyl-CoA + glyoxylate + H2O + 1.7253e-06 prot_P30952 → (S)-malate + coenzyme A + H+  (cytoplasm)
   Genes: MLS1 [YNL117W]

43. fumarase, cytoplasmic (reversible) (No1)
   (S)-malate + 6.0386e-07 prot_O94552 → fumarate + H2O  (cytoplasm)
   Genes: FUM1 [FUMH_SCHPO]

44. fumarase, cytoplasmic (No1)
   fumarate + H2O + 1.3603e-06 prot_O94552 → (S)-malate  (cytoplasm)
   Genes: FUM1 [FUMH_SCHPO]

45. acetyl-CoA synthetase (No2)
   pmet_r_0112 + 2.9551e-08 prot_P52910 → acetyl-CoA + AMP + diphosphate  (cytoplasm)
   Genes: ACS2 [YLR153C]

46. aldehyde dehydrogenase (indole-3-acetaldehyde, NADP) (No1)
   H2O + indol-3-ylacetaldehyde + NADP(+) + 6.1455e-05 prot_P54115 → 2 H+ + indole-3-acetate + NADPH  (cytoplasm)
   Genes: ALD6 [YPL061W]

47. L-lactaldehyde:NADP+ 1-oxidoreductase (No2)
   pmet_r_0688 + 7.5689e-05 prot_Q12068 → (S)-lactaldehyde + NADP(+)  (cytoplasm)
   Genes: GRE2 [YOL151W]

48. malate synthase (No1)
   acetyl-CoA [peroxisome] + glyoxylate [peroxisome] + H2O [peroxisome] + 1.7253e-06 prot_P30952 [cytoplasm] → (S)-malate [peroxisome] + coenzyme A [peroxisome] + H+ [peroxisome]
   Genes: MLS1 [YNL117W]

49. pyruvate kinase (arm)
   ADP + H+ + phosphoenolpyruvate → pmet_r_0962  (cytoplasm)
   Genes: CDC19 [YAL038W] or PYK2 [KPYK_SCHPO]

50. pyruvate kinase (No1)
   pmet_r_0962 + 1.1973e-06 prot_P00549 → ATP + pyruvate  (cytoplasm)
   Genes: CDC19 [YAL038W]

51. pyruvate carboxylase (arm)
   ATP + bicarbonate + pyruvate → pmet_r_0958  (cytoplasm)
   Genes: PYC2 [PYC_SCHPO] or PYC1 [YGL062W]

52. pyruvate carboxylase (No1)
   pmet_r_0958 + 4.6296e-06 prot_Q9UUE1 → ADP + H+ + oxaloacetate + phosphate  (cytoplasm)
   Genes: PYC2 [PYC_SCHPO]

53. pyruvate carboxylase (No2)
   pmet_r_0958 + 4.6296e-06 prot_P11154 → ADP + H+ + oxaloacetate + phosphate  (cytoplasm)
   Genes: PYC1 [YGL062W]

54. pyruvate kinase (No2)
   pmet_r_0962 + 1.1973e-06 prot_Q10208 → ATP + pyruvate  (cytoplasm)
   Genes: PYK2 [KPYK_SCHPO]

55. tetrahydrofolate aminomethyltransferase (No1)
   5,10-methenyl-THF [mitochondrion] + H2O [mitochondrion] + 3.0899e-07 prot_O00087 [cytoplasm] + 3.0899e-07 prot_O14110 [cytoplasm] + 3.0899e-07 prot_Q09785 [cytoplasm] + 3.0899e-07 prot_Q9HDV9 [cytoplasm] → 5-formyltetrahydrofolic acid [mitochondrion] + H+ [mitochondrion]
   Genes: GCV3 [GCSH_SCHPO] and GCV1 [GCST_SCHPO] and LPD1 [DLDH_SCHPO] and GCV2 [GCSP_SCHPO]

56. malic enzyme (NAD), EC 1.1.1.38
   (S)-malate + NAD → carbon dioxide + NADH + pyruvate  (mitochondrion)
   Genes: SPOM_SPAC750.08C [Q9P3E3_SCHPO]

57. malic enzyme (NADP), EC 1.1.1.38
   (S)-malate + NADP(+) → carbon dioxide + NADPH + pyruvate  (mitochondrion)
   Genes: SPOM_SPAC750.08C [Q9P3E3_SCHPO]

58. (R)-lactate:ferricytochrome-c 2-oxidoreductase (arm)
   (R)-lactate [cytoplasm] + 2 ferricytochrome c [mitochondrion] → pmet_r_0001 [cytoplasm]
   Genes: (CYC7 [CYC_SCHPO] and DLD3 [YEL071W]) or (DLD3 [YEL071W] and CYC1 [YJR048W])

59. (R)-lactate:ferricytochrome-c 2-oxidoreductase (No1)
   pmet_r_0001 [cytoplasm] + 1.8519e-07 prot_P00046 [cytoplasm] + 1.8519e-07 prot_P39976 [cytoplasm] → 2 ferrocytochrome c [mitochondrion] + pyruvate [cytoplasm]
   Genes: CYC7 [CYC_SCHPO] and DLD3 [YEL071W]

60. (R)-lactate:ferricytochrome-c 2-oxidoreductase (No2)
   pmet_r_0001 [cytoplasm] + 1.8519e-07 prot_P39976 [cytoplasm] + 1.8519e-07 prot_P00044 [cytoplasm] → 2 ferrocytochrome c [mitochondrion] + pyruvate [cytoplasm]
   Genes: DLD3 [YEL071W] and CYC1 [YJR048W]

61. fumarase (No1)
   fumarate [mitochondrion] + H2O [mitochondrion] + 1.3603e-06 prot_O94552 [cytoplasm] → (S)-malate [mitochondrion]
   Genes: FUM1 [FUMH_SCHPO]

62. malate dehydrogenase (No1)
   (S)-malate [mitochondrion] + NAD [mitochondrion] + 1.5432e-05 prot_Q9Y7R8 [cytoplasm] → H+ [mitochondrion] + NADH [mitochondrion] + oxaloacetate [mitochondrion]
   Genes: MDH1 [MDHM_SCHPO]

63. malate dehydrogenase (reversible) (No1)
   H+ [mitochondrion] + NADH [mitochondrion] + oxaloacetate [mitochondrion] + 3.2413e-08 prot_Q9Y7R8 [cytoplasm] → (S)-malate [mitochondrion] + NAD [mitochondrion]
   Genes: MDH1 [MDHM_SCHPO]

64. fumarase (reversible) (No1)
   (S)-malate [mitochondrion] + 6.0386e-07 prot_O94552 [cytoplasm] → fumarate [mitochondrion] + H2O [mitochondrion]
   Genes: FUM1 [FUMH_SCHPO]

65. glycine-cleavage complex (lipoamide) (No1)
   H+ [mitochondrion] + L-glycine [mitochondrion] + lipoamide [mitochondrion] + 4.2801e-07 prot_O00087 [cytoplasm] + 4.2801e-07 prot_O14110 [cytoplasm] + 4.2801e-07 prot_Q09785 [cytoplasm] + 4.2801e-07 prot_Q9HDV9 [cytoplasm] → carbon dioxide [mitochondrion] + S(8)-aminomethyldihydrolipoamide [mitochondrion]
   Genes: GCV3 [GCSH_SCHPO] and GCV1 [GCST_SCHPO] and LPD1 [DLDH_SCHPO] and GCV2 [GCSP_SCHPO]

66. glycine-cleavage system (lipoamide) (No1)
   S(8)-aminomethyldihydrolipoamide [mitochondrion] + THF [mitochondrion] + 3.0899e-07 prot_O00087 [cytoplasm] + 3.0899e-07 prot_O14110 [cytoplasm] + 3.0899e-07 prot_Q09785 [cytoplasm] + 3.0899e-07 prot_Q9HDV9 [cytoplasm] → 5,10-methylenetetrahydrofolate [mitochondrion] + ammonium [mitochondrion] + dihydrolipoamide [mitochondrion]
   Genes: GCV3 [GCSH_SCHPO] and GCV1 [GCST_SCHPO] and LPD1 [DLDH_SCHPO] and GCV2 [GCSP_SCHPO]

67. glycine-cleavage complex (lipoamide) (arm)
   dihydrolipoamide + NAD → pmet_r_0505  (mitochondrion)
   Genes: (GCV3 [GCSH_SCHPO] and GCV1 [GCST_SCHPO] and LPD1 [DLDH_SCHPO] and GCV2 [GCSP_SCHPO]) or (KGD2 [ODO2_SCHPO] and LPD1 [DLDH_SCHPO] and KGD1 [ODO1_SCHPO])

68. glycine-cleavage complex (lipoamide) (No1)
   3.0899e-07 prot_O00087 [cytoplasm] + 3.0899e-07 prot_O14110 [cytoplasm] + 3.0899e-07 prot_Q09785 [cytoplasm] + 3.0899e-07 prot_Q9HDV9 [cytoplasm] + pmet_r_0505 [mitochondrion] → H+ [mitochondrion] + lipoamide [mitochondrion] + NADH [mitochondrion]
   Genes: GCV3 [GCSH_SCHPO] and GCV1 [GCST_SCHPO] and LPD1 [DLDH_SCHPO] and GCV2 [GCSP_SCHPO]

69. oxoglutarate dehydrogenase (lipoamide) (No1)
   2-oxoglutarate [mitochondrion] + H+ [mitochondrion] + lipoamide [mitochondrion] + 4.2801e-07 prot_O00087 [cytoplasm] + 4.2801e-07 prot_O74378 [cytoplasm] + 4.2801e-07 prot_O94681 [cytoplasm] → carbon dioxide [mitochondrion] + S(8)-succinyldihydrolipoamide [mitochondrion]
   Genes: KGD2 [ODO2_SCHPO] and LPD1 [DLDH_SCHPO] and KGD1 [ODO1_SCHPO]

70. oxoglutarate dehydrogenase (dihydrolipoamide S-succinyltransferase) (No1)
   coenzyme A [mitochondrion] + S(8)-succinyldihydrolipoamide [mitochondrion] + 3.0899e-07 prot_O00087 [cytoplasm] + 3.0899e-07 prot_O74378 [cytoplasm] + 3.0899e-07 prot_O94681 [cytoplasm] → dihydrolipoamide [mitochondrion] + succinyl-CoA [mitochondrion]
   Genes: KGD2 [ODO2_SCHPO] and LPD1 [DLDH_SCHPO] and KGD1 [ODO1_SCHPO]

71. glycine-cleavage complex (lipoamide) (No2)
   3.0899e-07 prot_O00087 [cytoplasm] + pmet_r_0505 [mitochondrion] + 3.0899e-07 prot_O74378 [cytoplasm] + 3.0899e-07 prot_O94681 [cytoplasm] → H+ [mitochondrion] + lipoamide [mitochondrion] + NADH [mitochondrion]
   Genes: KGD2 [ODO2_SCHPO] and LPD1 [DLDH_SCHPO] and KGD1 [ODO1_SCHPO]

72. glycine-cleavage complex (lipoylprotein) (No1)
   H+ [mitochondrion] + L-glycine [mitochondrion] + lipoylprotein [mitochondrion] + 3.0899e-07 prot_O00087 [cytoplasm] + 3.0899e-07 prot_O14110 [cytoplasm] + 3.0899e-07 prot_Q09785 [cytoplasm] + 3.0899e-07 prot_Q9HDV9 [cytoplasm] → carbon dioxide [mitochondrion] + S(8)-aminomethyldihydrolipoylprotein [mitochondrion]
   Genes: GCV3 [GCSH_SCHPO] and GCV1 [GCST_SCHPO] and LPD1 [DLDH_SCHPO] and GCV2 [GCSP_SCHPO]

73. glycine-cleavage complex (lipoylprotein) (No1)
   S(8)-aminomethyldihydrolipoylprotein [mitochondrion] + THF [mitochondrion] + 3.0899e-07 prot_O00087 [cytoplasm] + 3.0899e-07 prot_O14110 [cytoplasm] + 3.0899e-07 prot_Q09785 [cytoplasm] + 3.0899e-07 prot_Q9HDV9 [cytoplasm] → 5,10-methylenetetrahydrofolate [mitochondrion] + ammonium [mitochondrion] + dihydrolipoylprotein [mitochondrion]
   Genes: GCV3 [GCSH_SCHPO] and GCV1 [GCST_SCHPO] and LPD1 [DLDH_SCHPO] and GCV2 [GCSP_SCHPO]

74. glycine-cleavage complex (lipoylprotein) (No1)
   dihydrolipoylprotein [mitochondrion] + NAD [mitochondrion] + 3.0899e-07 prot_O00087 [cytoplasm] + 3.0899e-07 prot_O14110 [cytoplasm] + 3.0899e-07 prot_Q09785 [cytoplasm] + 3.0899e-07 prot_Q9HDV9 [cytoplasm] → H+ [mitochondrion] + lipoylprotein [mitochondrion] + NADH [mitochondrion]
   Genes: GCV3 [GCSH_SCHPO] and GCV1 [GCST_SCHPO] and LPD1 [DLDH_SCHPO] and GCV2 [GCSP_SCHPO]

75. hydroxyacylglutathione hydrolase (No1)
   (R)-S-lactoylglutathione + H2O + 2.8374e-07 prot_Q05584 → (R)-lactate + glutathione + H+  (cytoplasm)
   Genes: GLO2 [YDR272W]

76. lactoylglutathione lyase (No1)
   glutathione + methylglyoxal + 1.5263e-07 prot_Q09751 → (R)-S-lactoylglutathione  (cytoplasm)
   Genes: GLO1 [LGUL_SCHPO]